Pathway: Selenocompound metabolism - Candidatus Peribacter riflensis
KEGG pathway prf00450
Organism: Candidatus Peribacter riflensis (Prokaryotes > Bacteria > Bacteria incertae sedis > Peribacter)
Derived from the reference map by orthology, which does not show that the pathway is active here.
Only part of this genome's gene assignments is listed here.
Class: Metabolism > Metabolism of other amino acids

## Reactions
- L-Selenocysteine => L-Alanine + Hydrogen selenide. L-Selenocysteine + Reduced acceptor <=> Hydrogen selenide + L-Alanine + Acceptor (R03599, EC 4.4.1.16). Catalysed by cysteine desulfurase / selenocysteine lyase: PeribacterA2_0901.
- Selenohomocysteine => L-Selenomethionine. Selenohomocysteine + 5-Methyltetrahydropteroyltri-L-glutamate <=> L-Selenomethionine + Tetrahydropteroyltri-L-glutamate (R09365, EC 2.1.1.13). Catalysed by 5-methyltetrahydrofolate--homocysteine methyltransferase: PeribacterA2_0461.
- L-Selenomethionine => Selenomethionyl-tRNA(Met). ATP + L-Selenomethionine + tRNA(Met) <=> AMP + Diphosphate + Selenomethionyl-tRNA(Met) (R04773, EC 6.1.1.10). Catalysed by methionyl-tRNA synthetase: PeribacterA2_0630.
